Organism: Nocardia cyriacigeorgica GUH-2. Proteins placed by automatic annotation (unreviewed entries).

Member: cytochrome-c oxidase (EC 7.1.1.9). Genes: ctaD1 (NOCYR_4058, H6R868), ctaD2 (NOCYR_3102, H6RCC8)
  4 Fe(II)-[cytochrome c] + O2 + 8 H(+)(in) = 4 Fe(III)-[cytochrome c] + 2 H2O + 4 H(+)(out) [RHEA:11436]

Pathway: oxidative phosphorylation (energy metabolism) in Nocardia cyriacigeorgica GUH-2.
